Organism: Natranaerovirga pectinivora. Proteins placed by automatic annotation (unreviewed entries).

Sub-pathway: S-adenosyl-L-methionine from L-methionine
Step 1 of 1: methionine adenosyltransferase (EC 2.5.1.6). Genes: metK (EDC18_10777, A0A4R3MP98)
  L-methionine + ATP + H2O = S-adenosyl-L-methionine + phosphate + diphosphate [RHEA:21080]

Pathway: S-adenosyl-L-methionine biosynthesis (amino-acid biosynthesis) in Natranaerovirga pectinivora.
